# Bacterial invasion of epithelial cells - Tripterygium wilfordii (thunder duke vine)
KEGG pathway twl05100
Organism: Tripterygium wilfordii (thunder duke vine) (Eukaryotes > Plants > Eudicots > Bittersweet family)
Genes are placed on KEGG's reference pathway by orthology. The organism may not use every step.
Class: Human Diseases > Infectious disease: bacterial

Many pathogenic bacteria can invade phagocytic and non-phagocytic cells and colonize them intracellularly, then become disseminated to other cells. Invasive bacteria induce their own uptake by non-phagocytic host cells (e.g. epithelial cells) using two mechanisms referred to as zipper model and trigger model. Listeria, Staphylococcus, Streptococcus, and Yersinia are examples of bacteria that enter using the zipper model. These bacteria express proteins on their surfaces that interact with cellular receptors, initiating signalling cascades that result in close apposition of the cellular membrane around the entering bacteria. Shigella and Salmonella are the examples of bacteria entering cells using the trigger model. These bacteria use type III secretion systems to inject protein effectors that interact with the actin cytoskeleton.

Genes:
* 119984272: dynamin-2A [K01528; EC 3.6.5.5]
* 119992176: dynamin-2A-like [K01528; EC 3.6.5.5]
* 120007638: dynamin-2A-like [K01528; EC 3.6.5.5]
* 120010973: dynamin-2A-like [K01528; EC 3.6.5.5]
* 119980461: rac-like GTP-binding protein ARAC8 isoform X1 [K04392]
* 119982363: rac-like GTP-binding protein RAC2 [K04392]
* 119988945: rac-like GTP-binding protein RAC13 [K04392]
* 119991910: rac-like GTP-binding protein 5 [K04392]
* 119996966: rac-like GTP-binding protein RHO1 [K04392]
* 119997427: rac-like GTP-binding protein ARAC7 isoform X1 [K04392]
* 120001057: rac-like GTP-binding protein 5 isoform X1 [K04392]
* 120001670: rac-like GTP-binding protein 5 [K04392]
* 120003540: rac-like GTP-binding protein RAC1 [K04392]
* 120003676: rac-like GTP-binding protein RAC2 [K04392]
* 120006401: rac-like GTP-binding protein RAC13 [K04392]
* 120011554: rac-like GTP-binding protein RAC1 [K04392]
* 120011919: rac-like GTP-binding protein ARAC1 [K04392]
* 120015453: rac-like GTP-binding protein RHO1 [K04392]
* 120015870: rac-like GTP-binding protein 3 isoform X1 [K04392]
* 120006400: clathrin heavy chain 1-like [K04646]
* 120013370: clathrin heavy chain 1-like [K04646]
* 120014711: clathrin heavy chain 1-like [K04646]
* 120015187: clathrin heavy chain 1 isoform X1 [K04646]
* 119982834: actin-related protein 2/3 complex subunit 5A-like [K05754]
* 119983654: actin-related protein 2/3 complex subunit 5A [K05754]
* 119984103: actin-related protein 2/3 complex subunit 5A [K05754]
* 120013399: actin-related protein 2/3 complex subunit 4 [K05755]
* 119988832: actin-related protein 2/3 complex subunit 3-like isoform X1 [K05756]
* 119993798: actin-related protein 2/3 complex subunit 3 [K05756]
* 120006409: actin-related protein 2/3 complex subunit 1A-like [K05757]
* 119981180: actin-related protein 2/3 complex subunit 2A-like [K05758]
* 119987780: actin-related protein 2/3 complex subunit 2A-like [K05758]
* 120015162: actin-related protein 2/3 complex subunit 2B isoform X1 [K05758]
* 119988730: integrin-linked kinase [K06272; EC 2.7.11.1]
* 119985087: mitotic spindle assembly checkpoint protein MAD2B [K13728]
* 119992420: actin-related protein 2 isoform X1 [K17260]
* 119991077: actin-related protein 3-like [K18584]
* 120000569: actin-related protein 3 [K18584]
